Trehalose biosynthesis in Pontixanthobacter luteolus

Class: Glycan biosynthesis. Proteins placed by automatic annotation (unreviewed entries).

Member: trehalose-phosphatase (EC 3.1.3.12). Genes: otsB (GRI43_00430, A0A6I4UVG6)
  alpha,alpha-trehalose 6-phosphate + H2O = alpha,alpha-trehalose + phosphate [RHEA:23420]
